Integrated stress response (ISR) signaling pathway - Shewanella spartinae
KEGG pathway sspa04156
Organism: Shewanella spartinae (Prokaryotes > Bacteria > other Gammaproteobacteria > Shewanella)
Genes are placed on KEGG's reference pathway by orthology. The organism may not use every step.
Class: Cellular Processes > Cell growth and death

Genes
- htpG (K0I31_11670): molecular chaperone HtpG [K04079]
- K0I31_04985: tRNA-Ile [K14230]
- K0I31_09330: tRNA-Met [K14230]
- K0I31_09335: tRNA-Met [K14230]
- K0I31_09340: tRNA-Met [K14230]
- K0I31_09345: tRNA-Met [K14230]
- K0I31_14735: tRNA-Met [K14230]
- K0I31_15195: tRNA-Met [K14230]
- K0I31_15215: tRNA-Met [K14230]
- dnaK (K0I31_14815): molecular chaperone DnaK [K04043]
- groL (K0I31_02410): chaperonin GroEL [K04077; EC 5.6.1.7]
